L-threonine biosynthesis in Salmonella enterica subsp. enterica serovar Newport

Class: Amino-acid biosynthesis. Proteins placed by automatic annotation (unreviewed entries).

Sub-pathway: L-threonine from L-aspartate
Step 1 of 5: aspartate kinase (EC 2.7.2.4). Genes: thrA (A0A3Q9EKD3)
  L-aspartate + ATP = 4-phospho-L-aspartate + ADP [RHEA:23776]
